MapMan bin: Protein homeostasis > ubiquitin-proteasome system > N-degron pathways > Pro/N-degron pathway > GID ubiquitination complex > component RanBPM/GID1
Species: Beta vulgaris subsp. vulgaris
Database: MapMan bin assignment (MapMan store resource 534)
Identifier: 19.2.1.3.1.1
Parent bin: Protein homeostasis > ubiquitin-proteasome system > N-degron pathways > Pro/N-degron pathway > GID ubiquitination complex

Genes assigned to this bin (1):
- bv1_001340_qdto
